# Sphingolipid metabolism - Brachyspira intermedia
KEGG pathway bip00600
Organism: Brachyspira intermedia (Prokaryotes > Bacteria > Spirochaetota > Brachyspira)
Genes are placed on KEGG's reference pathway by orthology. The organism may not use every step.
Class: Metabolism > Lipid metabolism

[Reactions]
* Sulfatide => Galactosylceramide. Sulfatide + H2O <=> Galactosylceramide + Sulfate (R04856, EC 3.1.6.1). Catalysed by arylsulfatase: Bint_1411.
* Lactosylceramide => Glucosylceramide. Lactosylceramide + H2O <=> Glucosylceramide + D-Galactose (R03355, EC 3.2.1.23). Catalysed by beta-galactosidase: lacZ (Bint_2264).
